A KEGG organism pathway
Organism: Jeotgalicoccus sp. ATCC 8456 (Prokaryotes > Bacteria > Bacilli > Jeotgalicoccus)
Derived from the reference map by orthology, which does not show that the pathway is active here.

Reaction sequence 1:
(1) L-Glutamyl-tRNA(Glu) => (S)-4-Amino-5-oxopentanoate. L-Glutamyl-tRNA(Glu) + NADPH + H+ <=> (S)-4-Amino-5-oxopentanoate + tRNA(Glu) + NADP+ (R04109, EC 1.2.1.70). Catalysed by glutamyl-tRNA reductase: JEM45_01395.
(2) (S)-4-Amino-5-oxopentanoate => 5-Aminolevulinate. 5-Aminolevulinate <=> (S)-4-Amino-5-oxopentanoate (R02272, EC 5.4.3.8). Catalysed by glutamate-1-semialdehyde 2,1-aminomutase: JEM45_00045, hemL (JEM45_01420).
(3) 5-Aminolevulinate => Porphobilinogen. 2 5-Aminolevulinate <=> Porphobilinogen + 2 H2O (R00036, EC 4.2.1.24). Catalysed by porphobilinogen synthase: hemB (JEM45_01415).
(4) Porphobilinogen => Hydroxymethylbilane. 4 Porphobilinogen + H2O <=> Hydroxymethylbilane + 4 Ammonia (R00084, EC 2.5.1.61). Catalysed by hydroxymethylbilane synthase: hemC (JEM45_01405).
(5) Hydroxymethylbilane => Uroporphyrinogen III. Hydroxymethylbilane <=> Uroporphyrinogen III + H2O (R03165, EC 4.2.1.75). Catalysed by uroporphyrinogen-III synthase: JEM45_01410.
(6) Uroporphyrinogen III => Coproporphyrinogen III. Uroporphyrinogen III <=> Coproporphyrinogen III + 4 CO2 (R03197, EC 4.1.1.37). Catalysed by uroporphyrinogen decarboxylase: hemE (JEM45_00400).
(7) Coproporphyrinogen III => Coproporphyrin III. Coproporphyrinogen III + 3 Oxygen <=> Coproporphyrin III + 3 Hydrogen peroxide (R04178, EC 1.3.3.15). Catalysed by protoporphyrinogen/coproporphyrinogen III oxidase: JEM45_00410.
(8) Coproporphyrin III => Fe-coproporphyrin III. Fe-coproporphyrin III + 2 H+ <=> Coproporphyrin III + Fe2+ (R11329, EC 4.99.1.9). Catalysed by protoporphyrin/coproporphyrin ferrochelatase: hemH (JEM45_00405).
(9) Fe-coproporphyrin III => Heme. Fe-coproporphyrin III + 2 Hydrogen peroxide <=> Heme + 2 CO2 + 4 H2O (R11522, EC 1.3.98.5). Catalysed by hydrogen peroxide-dependent heme synthase: JEM45_08965.

Reaction sequence 2 (genes listed for only part of it):
(1) L-Glutamate => L-Glutamyl-tRNA(Glu). Reaction R05578. No gene is listed for this step.
(2) L-Glutamyl-tRNA(Glu) => (S)-4-Amino-5-oxopentanoate. Reaction R04109 (JEM45_01395), as in step 1 of reaction sequence 1.
(3) (S)-4-Amino-5-oxopentanoate => 5-Aminolevulinate. Reaction R02272 (JEM45_00045, hemL), as in step 2 of reaction sequence 1.
(4) 5-Aminolevulinate => Porphobilinogen. Reaction R00036 (hemB), as in step 3 of reaction sequence 1.
(5) Porphobilinogen => Hydroxymethylbilane. Reaction R00084 (hemC), as in step 4 of reaction sequence 1.
(6) Hydroxymethylbilane => Uroporphyrinogen III. Reaction R03165 (JEM45_01410), as in step 5 of reaction sequence 1.
(7) Uroporphyrinogen III => Coproporphyrinogen III. Reaction R03197 (hemE), as in step 6 of reaction sequence 1.
(8) Coproporphyrinogen III => Protoporphyrinogen IX. Reaction R03220 or R06895. No gene is listed for this step.
(9) Protoporphyrinogen IX => Protoporphyrin. Protoporphyrinogen IX + 3 Oxygen <=> Protoporphyrin + 3 Hydrogen peroxide (R03222, EC 1.3.3.4). Catalysed by protoporphyrinogen/coproporphyrinogen III oxidase: JEM45_00410.
(10) Protoporphyrin => Heme. Protoporphyrin + Fe2+ <=> Heme + 2 H+ (R00310, EC 4.98.1.1). Catalysed by protoporphyrin/coproporphyrin ferrochelatase: hemH.

Further reactions:
Uroporphyrinogen I => Coproporphyrinogen I. Uroporphyrinogen I <=> Coproporphyrinogen I + 4 CO2 (R04972, EC 4.1.1.37). Catalysed by uroporphyrinogen decarboxylase: hemE.
Heme => Heme O. Heme + H2O + trans,trans-Farnesyl diphosphate <=> Heme O + Diphosphate (R07411, EC 2.5.1.141). Catalysed by heme o synthase: JEM45_04090, JEM45_04970.

Other genes on the map:
JEM45_04095: heme

The pathway described above: Porphyrin metabolism - Jeotgalicoccus sp. ATCC 8456
KEGG pathway jea00860
Class: Metabolism > Metabolism of cofactors and vitamins

Modules complete in this genome:
Heme biosynthesis, bacteria, glutamyl-tRNA => coproporphyrin III => heme (M00926)
